Organism: Homo sapiens

Components:
1. TLR1 (Toll-like receptor 1, UniProt Q15399)
2. ALDH16A1 (Aldehyde dehydrogenase family 16 member A1, UniProt Q8IZ83)
3. DERA (Deoxyribose-phosphate aldolase, UniProt Q9Y315)

hu.MAP: huMAP3_02990.1
Evidence: machine learning method evidence used in automatic assertion (ECO:0008004)

Complex: Predicted complex ALDH16A1-DERA-TLR1
Complex Portal accession: CPX-12678